Fructose and mannose metabolism in unclassified Prevotella (metagenomic species pangenome msp_0599)
Subsystem of Gut microbiome atlas model msp_0599, a genome-scale metabolic model of unclassified Prevotella (metagenomic species pangenome msp_0599). It holds 10 reactions.
The model file names no subsystems; reactions are grouped by the subsystem or pathway that their identifiers have in BiGG, VMH, KEGG or MetaCyc, so a group may be only a fragment of its pathway.

1. D-Glucitol:NAD+ 2-oxidoreductase (rxn00634), EC 1.1.1.14, 1.1.1.15
   NAD + Sorbitol <=> NADH + H+ + D-Fructose  (cytosol)

2. Protein-N(pai)-phosphohistidine:sugar N(pai)-phosphotransferase (rxn06348), EC 2.7.1.69
   H+ + D-Fructose + Protein N-pros-phosphohistidine => D-fructose-1-phosphate + Protein histidine  (cytosol)

3. ATP:D-fructose-1-phosphate 6-phosphotransferase (rxn01492), EC 2.7.1.56
   ATP + D-fructose-1-phosphate => ADP + D-fructose-1,6-bisphosphate  (cytosol)

4. D-Fructose 1-phosphate D-glyceraldehyde-3-phosphate-lyase (rxn01870), EC 4.1.2.13
   D-fructose-1-phosphate => Glycerone-phosphate + D-Glyceraldehyde  (cytosol)

5. L-Rhamnulose-1-phosphate lactaldehyde-lyase (rxn01621), EC 4.1.2.19
   L-Rhamnulose 1-phosphate <=> Glycerone-phosphate + L-Lactaldehyde  (cytosol)

6. D-Mannose 6-phosphate 1,6-phosphomutase (rxn01329), EC 5.4.2.8
   D-mannose-6-phosphate <=> D-Mannose1-phosphate  (cytosol)

7. GTP:alpha-D-mannose-1-phosphate guanylyltransferase (rxn00641), EC 2.7.7.13
   GTP + D-Mannose1-phosphate <=> PPi + GDP-mannose  (cytosol)

8. GDPmannose 4,6-hydro-lyase (rxn00642), EC 4.2.1.47
   GDP-mannose => H2O + GDP-4-dehydro-D-rhamnose  (cytosol)

9. GDP-L-fucose:NADP+ 4-oxidoreductase (3,5-epimerizing) (rxn03962), EC 1.1.1.271
   NADPH + H+ + GDP-4-dehydro-D-rhamnose => NADP + GDP-L-fucose  (cytosol)

10. D-sorbitol-6-phosphate:NAD 2-oxidoreductase (rxn03886), EC 1.1.1.140
   NAD + Sorbitol 6-phosphate <=> NADH + H+ + D-fructose-6-phosphate  (cytosol)